Organism: Cardamine hirsuta
Source: MapMan bin assignment (PLAZA 5.0)

Genes assigned to this bin (1):
- CARHR164110

MapMan bin: Protein biosynthesis > organelle machinery > plastidial ribosome > large ribosomal subunit proteome > component psRPL17
Identifier: 17.7.2.1.15
Parent bin: Protein biosynthesis > organelle machinery > plastidial ribosome > large ribosomal subunit proteome
